Streptomyces huasconensis D23
=============================

Carbohydrate-active enzymes of this genome, by CAZy family (locus or protein name [GenBank protein]).
Taxonomy ID: 1854574
Lineage: cellular organisms; Bacteria; Bacillati; Actinomycetota; Actinomycetes; Kitasatosporales; Streptomycetaceae; Streptomyces
Glycoside Hydrolases (GH) in 95 proteins; GlycosylTransferases (GT) in 78 proteins; Polysaccharide Lyases (PL) in 6 proteins; Carbohydrate Esterases (CE) in 9 proteins; Auxiliary Activitys (AA) in 3 proteins; Carbohydrate-Binding Modules (CBM) in 36 proteins

GH1 (2): J2N69_11505 [UFQ15570.1]; J2N69_12720 [UFQ15789.1]
GH2 (1): J2N69_29810 [UFQ18840.1]
GH3 (4): J2N69_12545 [UFQ15760.1]; J2N69_32185 [UFQ19255.1]; J2N69_33910 [UFQ19565.1]; J2N69_33470 (BglX) [UFQ19484.1]
GH3+CBM6 (1): J2N69_31505 [UFQ19142.1]
GH4 (2): J2N69_12275 [UFQ15711.1]; J2N69_32275 [UFQ19270.1]
GH5 (3): J2N69_35545 [UFQ19852.1]; J2N69_31470 [UFQ19135.1]; J2N69_33750 [UFQ19535.1]
GH6 (5): J2N69_12940 [UFQ15827.1]; J2N69_08370 [UFQ15020.1]; J2N69_25680 [UFQ18116.1]; J2N69_31475 [UFQ19136.1]; J2N69_33905 [UFQ19564.1]
GH10+CBM13 (1): J2N69_33900 [UFQ19563.1]
GH10+CBM13+GH62 (1): J2N69_00340 [UFQ13590.1]
GH13 (6): J2N69_09670 [UFQ15250.1]; J2N69_03500 [UFQ14159.1]; J2N69_03495 (TreS) [UFQ14158.1]; J2N69_25900 (TreS) [UFQ18158.1]; J2N69_29630 (TreY) [UFQ18807.1]; J2N69_25905 [UFQ18159.1]
GH15 (4): J2N69_07190 [UFQ14809.1]; J2N69_07550 [UFQ14872.1]; J2N69_03815 [UFQ14213.1]; J2N69_33025 [UFQ19402.1]
GH16 (1): J2N69_34195 [UFQ19615.1]
GH18 (4): J2N69_05195 [UFQ14463.1]; J2N69_04525 [UFQ20057.1]; J2N69_34085 [UFQ19599.1]; J2N69_34000 [UFQ19582.1]
GH18+CBM5 (1): J2N69_05295 [UFQ20071.1]
GH20 (3): J2N69_12655 [UFQ15778.1]; J2N69_13535 [UFQ15935.1]; J2N69_22825 [UFQ17606.1]
GH23 (1): J2N69_17310 [UFQ16622.1]
GH25 (2): J2N69_25165 [UFQ18022.1]; J2N69_26000 [UFQ18176.1]
GH27 (1): J2N69_04065 [UFQ14261.1]
GH29 (1): J2N69_01585 [UFQ13813.1]
GH31 (2): J2N69_04960 [UFQ14419.1]; J2N69_31510 (YicI) [UFQ19143.1]
GH31+CBM51 (1): J2N69_06500 [UFQ14689.1]
GH33 (2): J2N69_09830 [UFQ15278.1]; J2N69_32010 [UFQ19228.1]
GH35 (1): J2N69_08570 [UFQ15054.1]
GH36 (1): J2N69_32890 [UFQ19379.1]
GH38 (2): J2N69_33755 [UFQ19536.1]; J2N69_29890 [UFQ18854.1]
GH39 (1): J2N69_06870 [UFQ14754.1]
GH43 (1): J2N69_31540 [UFQ19148.1]
GH46 (1): J2N69_30525 [UFQ18962.1]
GH51 (1): J2N69_31530 [UFQ19147.1]
GH63 (1): J2N69_11005 [UFQ20168.1]
GH64 (1): J2N69_32565 [UFQ19325.1]
GH74 (1): J2N69_00335 [UFQ13589.1]
GH77 (1): J2N69_12230 (MalQ) [UFQ15702.1]
GH84+CBM32 (1): J2N69_12240 [UFQ15704.1]
GH89 (1): J2N69_30535 [UFQ18964.1]
GH89+CBM108 (1): J2N69_09610 [UFQ15240.1]
GH101 (1): J2N69_08575 [UFQ15055.1]
GH109 (1): J2N69_02670 [UFQ14012.1]
GH114 (1): J2N69_01550 [UFQ20017.1]
GH154 (1): J2N69_32940 [UFQ19387.1]
GH176 (2): J2N69_11000 [UFQ15477.1]; J2N69_27795 [UFQ18486.1]
GH178 (1): J2N69_10250 [UFQ15348.1]
GH184 (1): J2N69_24300 [UFQ17866.1]
GHnc (8): J2N69_16180 [UFQ16415.1]; J2N69_14715 [UFQ16146.1]; J2N69_19830 [UFQ17071.1]; J2N69_08455 [UFQ15034.1]; J2N69_10310 [UFQ15359.1]; J2N69_07355 [UFQ14834.1]; J2N69_23670 [UFQ17754.1]; J2N69_24520 [UFQ17906.1]
GHnc+CBM50 (4): J2N69_14435 [UFQ16095.1]; J2N69_14440 [UFQ16096.1]; J2N69_07095 [UFQ20099.1]; J2N69_33665 [UFQ19518.1]
GT1 (7): J2N69_11560 [UFQ15581.1]; J2N69_01020 [UFQ13709.1]; J2N69_01025 [UFQ13710.1]; J2N69_29695 (MgT) [UFQ18817.1]; J2N69_28825 [UFQ18665.1]; J2N69_28830 [UFQ18666.1]; J2N69_28860 [UFQ18669.1]
GT2 (20): J2N69_13765 [UFQ15978.1]; J2N69_13760 [UFQ15977.1]; J2N69_18740 [UFQ16871.1]; J2N69_13855 [UFQ15994.1]; J2N69_12930 [UFQ15825.1]; J2N69_13800 [UFQ15984.1]; J2N69_14110 [UFQ16039.1]; J2N69_13810 [UFQ15985.1]; J2N69_19745 [UFQ17056.1]; J2N69_02530 [UFQ13988.1]; J2N69_06850 [UFQ14751.1]; J2N69_03915 [UFQ14233.1]; J2N69_05155 [UFQ14455.1]; J2N69_13775 [UFQ20200.1]; J2N69_29280 [UFQ18739.1]; J2N69_31190 [UFQ19087.1]; J2N69_22935 [UFQ17626.1]; J2N69_25670 [UFQ18115.1]; J2N69_29990 [UFQ18873.1]; J2N69_31195 [UFQ19088.1]
GT4 (17): J2N69_19845 [UFQ17074.1]; J2N69_13755 [UFQ15976.1]; J2N69_16905 (MshA) [UFQ16548.1]; J2N69_19870 [UFQ17078.1]; J2N69_09190 [UFQ15165.1]; J2N69_10715 [UFQ15428.1]; J2N69_07205 [UFQ14812.1]; J2N69_02605 [UFQ14001.1]; J2N69_07065 [UFQ14788.1]; J2N69_02565 [UFQ13994.1]; J2N69_09960 [UFQ15301.1]; J2N69_05655 [UFQ14548.1]; J2N69_10260 [UFQ15350.1]; J2N69_33680 (GlgA) [UFQ19521.1]; J2N69_30010 [UFQ18876.1]; J2N69_26975 [UFQ18343.1]; J2N69_24505 [UFQ17903.1]
GT8 (1): J2N69_18935 [UFQ16905.1]
GT9 (3): J2N69_30045 [UFQ18883.1]; J2N69_30000 [UFQ18874.1]; J2N69_30025 [UFQ18879.1]
GT20 (1): J2N69_16630 [UFQ16502.1]
GT28 (2): J2N69_08920 (MurG) [UFQ15113.1]; J2N69_25715 [UFQ18123.1]
GT32 (1): J2N69_29285 [UFQ18740.1]
GT35 (1): J2N69_25915 (GlgP) [UFQ18161.1]
GT39 (1): J2N69_14735 [UFQ16150.1]
GT51 (6): J2N69_20135 [UFQ17126.1]; J2N69_13200 [UFQ15872.1]; J2N69_15315 [UFQ16253.1]; J2N69_18465 [UFQ16821.1]; J2N69_03790 [UFQ20045.1]; J2N69_23710 [UFQ17760.1]
GT81 (1): J2N69_16625 [UFQ16501.1]
GT87 (2): J2N69_11705 [UFQ15605.1]; J2N69_16450 (fragment) [UFQ20228.1]
GT87+GT87 (1): J2N69_10330 [UFQ15362.1]
GT89 (1): J2N69_12405 [UFQ15736.1]
GT119 (4): J2N69_08925 (FtsW) [UFQ15114.1]; J2N69_11840 (RodA) [UFQ15630.1]; J2N69_19040 [UFQ16925.1]; J2N69_25235 [UFQ18034.1]
GT121 (1): J2N69_19860 [UFQ17076.1]
GTnc (8): J2N69_14050 [UFQ16027.1]; J2N69_20040 [UFQ17110.1]; J2N69_06855 [UFQ14752.1]; J2N69_07040 [UFQ14783.1]; J2N69_32815 [UFQ20464.1]; J2N69_13805 [UFQ20201.1]; J2N69_30005 [UFQ18875.1]; J2N69_23130 [UFQ17662.1]
PL1+CE8 (1): J2N69_01745 [UFQ13844.1]
PL3 (1): J2N69_31525 [UFQ19146.1]
PL6 (1): J2N69_01580 [UFQ13812.1]
PL8 (2): J2N69_29830 [UFQ20414.1]; J2N69_32955 [UFQ19390.1]
PL12 (1): J2N69_02580 [UFQ13996.1]
CE1 (1): J2N69_33550 [UFQ19497.1]
CE4 (3): J2N69_00715 [UFQ13652.1]; J2N69_29955 [UFQ20416.1]; J2N69_33825 [UFQ19549.1]
CE7 (1): J2N69_33660 [UFQ19517.1]
CE9 (1): J2N69_16665 (NagA) [UFQ16508.1]
CE14 (2): J2N69_24240 (MshB) [UFQ17856.1]; J2N69_23365 (McA) [UFQ17700.1]
AA10 (3): J2N69_12905 [UFQ15821.1]; J2N69_06940 [UFQ14767.1]; J2N69_35440 [UFQ19832.1]
CBM2+GH18 (1): J2N69_25495 [UFQ18082.1]
CBM5+GH19 (1): J2N69_33445 [UFQ19480.1]
CBM6 (2): J2N69_19270 (fragment) [UFQ16968.1]; J2N69_32080 [UFQ19240.1]
CBM12 (1): J2N69_25950 [UFQ18167.1]
CBM13 (6): J2N69_00720 [UFQ13653.1]; J2N69_02645 [UFQ14008.1]; J2N69_35645 [UFQ19868.1]; J2N69_35740 [UFQ19886.1]; J2N69_35735 [UFQ19885.1]; J2N69_23735 [UFQ17765.1]
CBM32+GH92+CBMnc (1): J2N69_29185 (fragment) [UFQ18722.1]
CBM35 (1): J2N69_16680 [UFQ16511.1]
CBM42 (1): J2N69_00345 [UFQ13591.1]
CBM48+GH13 (6): J2N69_03510 (GlgX) [UFQ14161.1]; J2N69_03485 (GlgB) [UFQ14156.1]; J2N69_29640 (GlgX) [UFQ18809.1]; J2N69_29620 (TreZ) [UFQ18805.1]; J2N69_25890 (GlgB) [UFQ18156.1]; J2N69_25965 (GlgX) [UFQ18170.1]
CBM50 (1): J2N69_16230 [UFQ16425.1]
CBM50+GHnc (1): J2N69_30885 [UFQ19031.1]
CBMnc (2): J2N69_20455 [UFQ17187.1]; J2N69_02625 [UFQ14005.1]